Organism: Rattus norvegicus (translated from human by orthology)
Modification: phosphorylation
Evidence: text mining, prediction, high-throughput screens or automatic expansion of pathway diagrams; not curated as such by hand; the effect may be indirect

Proteins and sites reported downstream:
Pdpk1: Ser244 [REACH; PMID 18782353]
Stat1: Tyr701 [Sparser; PMID 27659097]

Upstream protein: Serpine1